Organism: Streptomyces agglomeratus. Proteins placed by automatic annotation (unreviewed entries).

Sub-pathway: D-ribose 5-phosphate from beta-D-ribopyranose
Step 1 of 2: D-ribose pyranase (EC 5.4.99.62). Genes: rbsD (AS594_06285, A0A1E5P3P6)
  beta-D-ribopyranose = beta-D-ribofuranose [RHEA:25432]
Step 2 of 2: ribokinase (EC 2.7.1.15). Genes: rbsK (AS594_06290, A0A1E5P3N2)
  D-ribose + ATP = D-ribose 5-phosphate + ADP + H(+) [RHEA:13697]

Pathway: D-ribose degradation (carbohydrate metabolism) in Streptomyces agglomeratus.
